Siroheme biosynthesis in Aspergillus aculeatus ATCC 16872

Class: Porphyrin-containing compound metabolism. Proteins placed by automatic annotation (unreviewed entries).

Sub-pathway: sirohydrochlorin from precorrin-2
Step 1 of 1: precorrin-2 dehydrogenase (EC 1.3.1.76). Genes: ASPACDRAFT_29159 (A0A1L9WUM7)
  precorrin-2 + NAD(+) = sirohydrochlorin + NADH + 2 H(+) [RHEA:15613]
